Organism: Sulfobacillus thermosulfidooxidans DSM 9293. Proteins placed by automatic annotation (unreviewed entries).

Sub-pathway: protein N(6)-(lipoyl)lysine from octanoyl-[acyl-carrier-protein]
Step 1 of 2: lipoyl(octanoyl) transferase (EC 2.3.1.181). Genes: lipB (SAMN00768000_1082, A0A1W1WAZ1)
  octanoyl-[ACP] + L-lysyl-[protein] = N(6)-octanoyl-L-lysyl-[protein] + holo-[ACP] + H(+) [RHEA:17665]
Step 2 of 2: lipoyl synthase (EC 2.8.1.8). Genes: lipA (SAMN00768000_1083, A0A1W1WB28)
  [[Fe-S] cluster scaffold protein carrying a second [4Fe-4S](2+) cluster] + N(6)-octanoyl-L-lysyl-[protein] + 2 oxidized [2Fe-2S]-[ferredoxin] + 2 S-adenosyl-L-methionine + 4 H(+) = [[Fe-S] cluster scaffold protein] + N(6)-[(R)-dihydrolipoyl]-L-lysyl-[protein] + 4 Fe(3+) + 2 hydrogen sulfide + 2 5'-deoxyadenosine + 2 L-methionine + 2 reduced [2Fe-2S]-[ferredoxin] [RHEA:16585]

Pathway: protein lipoylation via endogenous pathway (protein modification) in Sulfobacillus thermosulfidooxidans DSM 9293.
